L-phenylalanine biosynthesis in Bordetella genomosp. 7

Class: Amino-acid biosynthesis. Proteins placed by automatic annotation (unreviewed entries).

Sub-pathway: phenylpyruvate from prephenate
Step 1 of 1: prephenate dehydratase (EC 4.2.1.51); chorismate mutase (EC 5.4.99.5). Genes: CAL19_05615 (A0A261RJ24)
  prephenate + H(+) = 3-phenylpyruvate + CO2 + H2O [RHEA:21648]
  chorismate = prephenate [RHEA:13897]
